Dimethylallyl diphosphate biosynthesis in Gordonia lacunae

Class: Isoprenoid biosynthesis. Proteins placed by automatic annotation (unreviewed entries).

Sub-pathway: dimethylallyl diphosphate from (2E)-4-hydroxy-3-methylbutenyl diphosphate
Step 1 of 1: 4-hydroxy-3-methylbut-2-enyl diphosphate reductase (EC 1.17.7.4). Genes: ispH (CA982_12030, A0A243QB13)
  isopentenyl diphosphate + 2 oxidized [2Fe-2S]-[ferredoxin] + H2O = (2E)-4-hydroxy-3-methylbut-2-enyl diphosphate + 2 reduced [2Fe-2S]-[ferredoxin] + 2 H(+) [RHEA:24488]
  dimethylallyl diphosphate + 2 oxidized [2Fe-2S]-[ferredoxin] + H2O = (2E)-4-hydroxy-3-methylbut-2-enyl diphosphate + 2 reduced [2Fe-2S]-[ferredoxin] + 2 H(+) [RHEA:24825]

Sub-pathway: dimethylallyl diphosphate from isopentenyl diphosphate
Step 1 of 1: isopentenyl-diphosphate Delta-isomerase (EC 5.3.3.2). Genes: idi (CA982_16645, A0A243Q7Y1)
  isopentenyl diphosphate = dimethylallyl diphosphate [RHEA:23284]
